cholesterol biosynthesis I in Chlorella ohadii
Subsystem of Chlorella Ohadii GEM (fayazsoleymani/c_ohadii_GEM), a genome-scale metabolic model of Chlorella ohadii. It holds 3 reactions and 4 genes.

reaction | equation | compartment | EC | gene rule | PMID
C-14 sterol reductase;4,4-dimethyl-5alpha-cholesta-8,24-dien-3beta-ol:NADP+ Delta14-oxidoreductase | 4,4-dimethyl-5-alpha-cholesta-8,14,24-trien-3-beta-ol + H+ + NADPH -> 14-demethyllanosterol + NADP+ | endoplasmicReticulum | 1.3.1.70 | KAI7845137.1 | -
5alpha-cholest-7-en-3beta-ol,NAD(P)H:oxygen 5-oxidoreductase;lathosterol 5(6)-desaturase | lathosterol + 2 FERROCYTOCHROME-B5 + 2 H+ + oxygen -> 7-dehydrocholesterol + 2 FERRICYTOCHROME-B5 + 2 H2O | endoplasmicReticulum | 1.14.19.20 | KAI7844913.1 | -
4alpha-carboxy-4beta-methyl-5alpha-cholesta-8,24-dien-3beta-ol 3-dehydrogenase (decarboxylating);4alpha-carboxy-4beta-methyl-5alpha-cholesta-8,24-dien-3beta-ol:NAD(P)+ 3-oxidoreductase (decarboxylating) | 4alpha-carboxy-4beta-methyl-5alpha-cholesta-8,24-dien-3beta-ol + NAD-P-OR-NOP -> 3-dehydro-4-methylzymosterol + CO2 + NADH-P-OR-NOP | endoplasmicReticulum | 1.1.1.170 | KAI7837736.1 or KAI7840315.1 | -